Pathway: Lysine degradation - Virgibacillus phasianinus
KEGG pathway vil00310
Organism: Virgibacillus phasianinus (Prokaryotes > Bacteria > Bacilli > Virgibacillus)
Derived from the reference map by orthology, which does not show that the pathway is active here.
Class: Metabolism > Amino acid metabolism

Reactions:
* 5-Aminopentanoate <=> 5-Oxopentanoate. 5-Aminopentanoate + 2-Oxoglutarate <=> 5-Oxopentanoate + L-Glutamate (R02274, EC 2.6.1.48). Catalysed by 4-aminobutyrate aminotransferase / (S)-3-amino-2-methylpropionate transaminase / 5-aminovalerate transaminase: CFK37_11355.
* 5-Oxopentanoate <=> Glutarate. 5-Oxopentanoate + NAD+ + H2O <=> Glutarate + NADH + H+ (R02401, EC 1.2.1.20). Catalysed by succinate-semialdehyde dehydrogenase / glutarate-semialdehyde dehydrogenase: gabD (CFK37_02285), gabD (CFK37_11360).
* (S)-2-Hydroxyglutarate => 2-Oxoglutarate. (S)-2-Hydroxyglutarate + Quinone <=> 2-Oxoglutarate + Hydroquinone (R12217, EC 1.1.5.13). Catalysed by (S)-2-hydroxyglutarate dehydrogenase: CFK37_08235.
* Crotonoyl-CoA => (S)-3-Hydroxybutanoyl-CoA. (S)-3-Hydroxybutanoyl-CoA <=> Crotonoyl-CoA + H2O (R03026, EC 4.2.1.17). Catalysed by enoyl-CoA hydratase: CFK37_07180.
* Acetoacetyl-CoA => Acetyl-CoA. 2 Acetyl-CoA <=> CoA + Acetoacetyl-CoA (R00238, EC 2.3.1.9). Catalysed by acetyl-CoA C-acetyltransferase: CFK37_07705, CFK37_11295.
* [Dihydrolipoyllysine-residue succinyltransferase] S-glutaryldihydrolipoyllysine => Glutaryl-CoA. Glutaryl-CoA + Enzyme N6-(dihydrolipoyl)lysine <=> CoA + [Dihydrolipoyllysine-residue succinyltransferase] S-glutaryldihydrolipoyllysine (R02571, EC 2.3.1.61). Catalysed by 2-oxoglutarate dehydrogenase E2 component (dihydrolipoamide succinyltransferase): CFK37_01240.
* Enzyme N6-(dihydrolipoyl)lysine => Enzyme N6-(lipoyl)lysine. Enzyme N6-(dihydrolipoyl)lysine + NAD+ <=> Enzyme N6-(lipoyl)lysine + NADH + H+ (R07618, EC 1.8.1.4). Catalysed by dihydrolipoyl dehydrogenase: lpdA (CFK37_16440), lpdA (CFK37_10925), lpdA (CFK37_14395).
* D-Lysine <=> 6-Amino-2-oxohexanoate. D-Lysine + 2-Oxo acid <=> 6-Amino-2-oxohexanoate + D-Amino acid (R02851, EC 2.6.1.21). Catalysed by D-alanine transaminase: dat (CFK37_01280), dat (CFK37_09280), dat (CFK37_11375).
* 4-Trimethylammoniobutanal => 4-Trimethylammoniobutanoate. 4-Trimethylammoniobutanal + NAD+ + H2O <=> 4-Trimethylammoniobutanoate + NADH + H+ (R03283, EC 1.2.1.3). Catalysed by aldehyde dehydrogenase (NAD+): CFK37_01210, CFK37_09170, CFK37_09310, CFK37_09525, CFK37_14465.
